Calvin cycle in Cereibacter azotoformans

Class: Carbohydrate biosynthesis. Proteins placed by automatic annotation (unreviewed entries).

Member: fructose-bisphosphate aldolase (EC 4.1.2.13). Genes: C8J28_1414 (A0A2T5JLD9), C8J28_107106 (A0A2T5K8L3)
  beta-D-fructose 1,6-bisphosphate = D-glyceraldehyde 3-phosphate + dihydroxyacetone phosphate [RHEA:14729]
